Pathway: Cysteine and methionine metabolism - Xenopus laevis (African clawed frog)
KEGG pathway xla00270
Organism: Xenopus laevis (African clawed frog) (Eukaryotes > Animals > Amphibians > Anura)
Projected from a reference pathway through KEGG orthologs, so not all of it need apply to this organism.
Class: Metabolism > Amino acid metabolism

Cysteine and methionine are sulfur-containing amino acids. Cysteine is synthesized from serine through different pathways in different organism groups. In bacteria and plants, cysteine is converted from serine (via acetylserine) by transfer of hydrogen sulfide. In animals, methionine-derived homocysteine is used as sulfur source and its condensation product with serine (cystathionine) is converted to cysteine. Cysteine is metabolized to pyruvate in multiple routes. Methionine is an essential amino acid, which animals cannot synthesize. In bacteria and plants, methionine is synthesized from aspartate. S-Adenosylmethionine (SAM), synthesized from methionine and ATP, is a methyl group donor in many important transfer reactions including DNA methylation for regulation of gene expression. SAM may also be used to regenerate methionine in the methionine salvage pathway.

Methionine salvage pathway (module M00034, complete in this genome):
(1) L-Methionine => S-Adenosyl-L-methionine. Orthophosphate + Diphosphate + S-Adenosyl-L-methionine <=> ATP + L-Methionine + H2O (R00177, EC 2.5.1.6). Catalysed by S-adenosylmethionine synthetase: mat1a.L (108696292), mat1a.S (108703391), mat2a.S (108712748), mat2a.L (379867), mat2b.L (734577).
(2) S-Adenosyl-L-methionine => S-Adenosylmethioninamine. S-Adenosyl-L-methionine + H+ <=> S-Adenosylmethioninamine + CO2 (R00178, EC 4.1.1.50). Catalysed by S-adenosylmethionine decarboxylase: amd1.S (108717936), amd1.L (380052).
(3) S-Adenosylmethioninamine => 5'-Methylthioadenosine. S-Adenosylmethioninamine + Putrescine <=> 5'-Methylthioadenosine + Spermidine (R01920, EC 2.5.1.16). Catalysed by spermidine synthase: srm.L (431924).
(4) 5'-Methylthioadenosine => 5-Methylthio-D-ribose. Reaction R01401. No gene is listed for this step.
(5) 5-Methylthio-D-ribose => S-Methyl-5-thio-D-ribose 1-phosphate. Reaction R04143. No gene is listed for this step.
- Alternative to steps 4-5: 5'-Methylthioadenosine => S-Methyl-5-thio-D-ribose 1-phosphate. 5'-Methylthioadenosine + Orthophosphate <=> Adenine + S-Methyl-5-thio-D-ribose 1-phosphate (R01402, EC 2.4.2.28). Catalysed by 5'-methylthioadenosine phosphorylase: mtap.L (735090); purine-nucleoside/S-methyl-5'-thioadenosine phosphorylase / adenosine deaminase: lacc1.L (447033).
(6) S-Methyl-5-thio-D-ribose 1-phosphate <=> S-Methyl-5-thio-D-ribulose 1-phosphate (R04420, EC 5.3.1.23). Catalysed by methylthioribose-1-phosphate isomerase: mri1.L (735151).
(7) S-Methyl-5-thio-D-ribulose 1-phosphate => 2,3-Diketo-5-methylthiopentyl-1-phosphate. S-Methyl-5-thio-D-ribulose 1-phosphate <=> 2,3-Diketo-5-methylthiopentyl-1-phosphate + H2O (R07392, EC 4.2.1.109). Catalysed by methylthioribulose-1-phosphate dehydratase: apip.L (108713761), apip.S (414636).
(8) 2,3-Diketo-5-methylthiopentyl-1-phosphate => 2-Hydroxy-3-keto-5-methylthiopentenyl-1-phosphate. Reaction R07393. No gene is listed for this step.
(9) 2-Hydroxy-3-keto-5-methylthiopentenyl-1-phosphate => 1,2-Dihydroxy-5-(methylthio)pent-1-en-3-one. Reaction R07394. No gene is listed for this step.
- Alternative to steps 8-9: 2,3-Diketo-5-methylthiopentyl-1-phosphate => 1,2-Dihydroxy-5-(methylthio)pent-1-en-3-one. 2,3-Diketo-5-methylthiopentyl-1-phosphate + H2O <=> 1,2-Dihydroxy-5-(methylthio)pent-1-en-3-one + Orthophosphate (R07395, EC 3.1.3.77). Catalysed by enolase-phosphatase E1: enoph1.S (734408).
(10) 1,2-Dihydroxy-5-(methylthio)pent-1-en-3-one => 4-Methylthio-2-oxobutanoic acid. 1,2-Dihydroxy-5-(methylthio)pent-1-en-3-one + Oxygen <=> 4-Methylthio-2-oxobutanoic acid + Formate (R07364, EC 1.13.11.54). Catalysed by 1,2-dihydroxy-3-keto-5-methylthiopentene dioxygenase: adi1.L (734860).
(11) 4-Methylthio-2-oxobutanoic acid => L-Methionine. 4-Methylthio-2-oxobutanoic acid + L-Glutamate <=> L-Methionine + 2-Oxoglutarate (R07396, EC 2.6.1.5). Catalysed by tyrosine aminotransferase: tat.L (108714054), tat.S (443707).

Methionine degradation (module M00035, complete in this genome):
(1) L-Methionine => S-Adenosyl-L-methionine. Reaction R00177 (mat1a.L, mat1a.S, mat2a.S, mat2a.L, mat2b.L), as in step 1 of module M00034.
(2) S-Adenosyl-L-methionine => S-Adenosyl-L-homocysteine. S-Adenosyl-L-methionine + DNA cytosine <=> S-Adenosyl-L-homocysteine + 5-Methylcytosine in DNA (R04858, EC 2.1.1.37). Catalysed by DNA (cytosine-5)-methyltransferase 1: dnmt1.S (100036795), dnmt1.L (399257); DNA (cytosine-5)-methyltransferase 3: 108701970, dnmt3a.L (108716062), dnmt3a.S (108718324).
(3) S-Adenosyl-L-homocysteine => L-Homocysteine. S-Adenosyl-L-homocysteine + H2O <=> Adenosine + L-Homocysteine (R00192, EC 3.13.2.1). Catalysed by adenosylhomocysteinase: ahcyl2.L (446493), ahcyl2.S (447361), ahcyl1.S (447640), ahcy.L (503669), ahcy.S (503682).
(4) L-Serine + L-Homocysteine => L-Cystathionine. L-Serine + L-Homocysteine <=> L-Cystathionine + H2O (R01290, EC 4.2.1.22). Catalysed by cystathionine beta-synthase: cbs.L (380308), cbs.S (446655).

Further reactions:
- L-Cystathionine => L-Homocysteine. L-Cystathionine + H2O <=> L-Homocysteine + Ammonia + Pyruvate (R01286, EC 4.4.1.13). Catalysed by kynurenine---oxoglutarate transaminase / cysteine-S-conjugate beta-lyase / glutamine---phenylpyruvate transaminase: kyat3.S (108715667), kyat3.L (380432), kyat1.L (734936).
- L-Homocysteine => L-Methionine. 5-Methyltetrahydrofolate + L-Homocysteine <=> Tetrahydrofolate + L-Methionine (R00946, EC 2.1.1.13). Catalysed by 5-methyltetrahydrofolate--homocysteine methyltransferase: mtr.L (108716652).
- L-Cystathionine <=> L-Cysteine. L-Cystathionine + H2O <=> L-Cysteine + Ammonia + 2-Oxobutanoate (R01001, EC 4.4.1.1). Catalysed by cystathionine gamma-lyase: cth.S (108715515), cth.L (494673).
- 4-Methylthio-2-oxobutanoic acid => L-Methionine. L-Methionine + H2O + Oxygen <=> 4-Methylthio-2-oxobutanoic acid + Ammonia + Hydrogen peroxide (R00648, EC 1.4.3.2). Catalysed by L-amino-acid oxidase: LOC100496394.L (108696562), il4i1.L (108696644).
- S-Adenosyl-L-methionine => S-Adenosyl-L-homocysteine. S-Adenosyl-L-methionine + Glycine <=> S-Adenosyl-L-homocysteine + Sarcosine (R00367, EC 2.1.1.20). Catalysed by glycine N-methyltransferase: gnmt.L (108716567), 108717630.
- S-Adenosylmethioninamine => 5'-Methylthioadenosine. S-Adenosylmethioninamine + Spermidine <=> 5'-Methylthioadenosine + Spermine (R02869, EC 2.5.1.22). Catalysed by spermine synthase: sms.L (108708014).
- 1,2-Dihydroxy-5-(methylthio)pent-1-en-3-one => 3-(Methylthio)propanoate. 1,2-Dihydroxy-5-(methylthio)pent-1-en-3-one + Oxygen <=> 3-(Methylthio)propanoate + Formate + CO (R07363, EC 1.13.11.53). Catalysed by 1,2-dihydroxy-3-keto-5-methylthiopentene dioxygenase: adi1.L.
- L-Homocysteine => L-Methionine. Betaine + L-Homocysteine <=> N,N-Dimethylglycine + L-Methionine (R02821, EC 2.1.1.5). Catalysed by betaine-homocysteine S-methyltransferase: bhmt.L (495275).
- L-Homocysteine => L-Methionine. S-Methyl-L-methionine + L-Homocysteine <=> 2 L-Methionine (R11063, EC 2.1.1.10). Catalysed by homocysteine S-methyltransferase: MGC75760.L (734575).
- 2-Oxobutanoate <=> (S)-2-Aminobutanoate. (S)-2-Aminobutanoate + 2-Oxoglutarate <=> 2-Oxobutanoate + L-Glutamate (R10991, EC 2.6.1.42). Catalysed by branched-chain amino acid aminotransferase: bcat2.L (100127322), bcat1.L (494683), bcat1.S (733290).
- (S)-2-Aminobutanoate => gamma-L-Glutamyl-L-2-aminobutyrate. ATP + L-Glutamate + (S)-2-Aminobutanoate <=> ADP + Orthophosphate + gamma-L-Glutamyl-L-2-aminobutyrate (R10993, EC 6.3.2.2). Catalysed by glutamate---cysteine ligase catalytic subunit: gclc.L (100049719), gclc.S (100137615); glutamate---cysteine ligase regulatory subunit: gclm.L (380105).
- gamma-L-Glutamyl-L-2-aminobutyrate => Ophthalmate. ATP + gamma-L-Glutamyl-L-2-aminobutyrate + Glycine <=> ADP + Orthophosphate + Ophthalmate (R10994, EC 6.3.2.3). Catalysed by glutathione synthase: gss.L (394329).
- 2-Oxobutanoate <=> (S)-2-Aminobutanoate. L-Alanine + 2-Oxobutanoate <=> Pyruvate + (S)-2-Aminobutanoate (R10992, EC 2.6.1.44). Catalysed by alanine-glyoxylate transaminase / (R)-3-amino-2-methylpropionate-pyruvate transaminase: agxt2.S (108705425), agxt2.L (108718414).
- L-Cysteine <=> Pyruvate. L-Cysteine + H2O <=> Hydrogen sulfide + Pyruvate + Ammonia (R00782, EC 4.4.1.1, 4.4.1.13). Catalysed by kynurenine---oxoglutarate transaminase / cysteine-S-conjugate beta-lyase / glutamine---phenylpyruvate transaminase: kyat3.S, kyat3.L, kyat1.L; cystathionine gamma-lyase: cth.S, cth.L.
- L-Cysteine => 3-Sulfino-L-alanine. L-Cysteine + Oxygen <=> 3-Sulfino-L-alanine (R00893, EC 1.13.11.20). Catalysed by cysteine dioxygenase: cdo1.L (398963), cdo1.S (443755).
- 3-Sulfino-L-alanine => 3-Sulfinylpyruvate. 3-Sulfino-L-alanine + 2-Oxoglutarate <=> 3-Sulfinylpyruvate + L-Glutamate (R02619, EC 2.6.1.1). Catalysed by aspartate aminotransferase, cytoplasmic: 108697935, got1.S (380235); aspartate aminotransferase, mitochondrial: got2.S (108715465), got2.L (379947).
- L-Cysteine <=> Mercaptopyruvate. L-Cysteine + 2-Oxoglutarate <=> Mercaptopyruvate + L-Glutamate (R00895, EC 2.6.1.3). Catalysed by cysteine transaminase: cisd1.S (447511), cisd1.L (734435).
- Mercaptopyruvate => 3-Mercaptolactate. 3-Mercaptolactate + NAD+ <=> Mercaptopyruvate + NADH + H+ (R03104, EC 1.1.1.27). Catalysed by L-lactate dehydrogenase: ldha.S (380394), ldhb.S (380546), ldhb.L (394355), ldha.L (398121).
- Mercaptopyruvate => Pyruvate. Mercaptopyruvate + Thioredoxin <=> Hydrogen sulfide + Pyruvate + Thioredoxin disulfide (R03105, EC 2.8.1.2). Catalysed by thiosulfate/3-mercaptopyruvate sulfurtransferase: mpst.S (100036776), tst.L (108714561), LOC100492858.L (108719568), mpst.L (446361), tst.S (495276).
- L-Cysteine <=> Mercaptopyruvate. L-Cysteine + 2-Oxoglutarate <=> Mercaptopyruvate + Glutamate (R00896, EC 2.6.1.1). Catalysed by aspartate aminotransferase, cytoplasmic: 108697935, got1.S; aspartate aminotransferase, mitochondrial: got2.S, got2.L.
- L-Cysteate <=> 3-Sulfopyruvate. L-Cysteate + 2-Oxoglutarate <=> 3-Sulfopyruvate + L-Glutamate (R02433, EC 2.6.1.1). Catalysed by aspartate aminotransferase, cytoplasmic: 108697935, got1.S; aspartate aminotransferase, mitochondrial: got2.S, got2.L.
- L-Cystine => Thiocysteine. L-Cystine + H2O <=> Pyruvate + Ammonia + Thiocysteine (R02408, EC 4.4.1.1, 4.4.1.13). Catalysed by kynurenine---oxoglutarate transaminase / cysteine-S-conjugate beta-lyase / glutamine---phenylpyruvate transaminase: kyat3.S, kyat3.L, kyat1.L; cystathionine gamma-lyase: cth.S, cth.L.
- L-Serine => Dehydroalanine. L-Serine <=> Dehydroalanine + H2O (R00590, EC 4.3.1.17). Catalysed by L-serine/L-threonine ammonia-lyase: sds.S (100036931), sds.L (100036942), sdsl.S (398771).
- O-Phospho-L-serine <=> 3-Phosphonooxypyruvate. O-Phospho-L-serine + 2-Oxoglutarate <=> 3-Phosphonooxypyruvate + L-Glutamate (R04173, EC 2.6.1.52). Catalysed by phosphoserine aminotransferase: psat1.S (108706978), psat1.L (494700).
- 3-Phosphonooxypyruvate <=> 3-Phospho-D-glycerate. 3-Phospho-D-glycerate + NAD+ <=> 3-Phosphonooxypyruvate + NADH + H+ (R01513, EC 1.1.1.95). Catalysed by D-3-phosphoglycerate dehydrogenase / 2-oxoglutarate reductase: phgdh.S (100037051), phgdh.L (108701731).
- (2R)-3-Sulfolactate <=> 3-Sulfopyruvate. (2R)-3-Sulfolactate + NAD+ <=> 3-Sulfopyruvate + NADH + H+ (R07136, EC 1.1.1.37). Catalysed by malate dehydrogenase: mdh1.L (108716589), mdh1.S (398872); malate dehydrogenase: mdh2.S (443751), mdh2.L (446263).

Modules complete in this genome:
- Methionine degradation (M00035)
- Methionine salvage pathway (M00034)
- Cysteine biosynthesis, homocysteine + serine => cysteine (M00338)
